Organism: Frateuria terrea. Proteins placed by automatic annotation (unreviewed entries).

Sub-pathway: thiamine phosphate from 4-amino-2-methyl-5-diphosphomethylpyrimidine and 4-methyl-5-(2-phosphoethyl)-thiazole
Step 1 of 1: thiamine phosphate synthase (EC 2.5.1.3). Genes: thiE (SAMN04487997_2567, A0A1H6WSM3)
  2-[(2R,5Z)-2-carboxy-4-methylthiazol-5(2H)-ylidene]ethyl phosphate + 4-amino-2-methyl-5-(diphosphooxymethyl)pyrimidine + 2 H(+) = thiamine phosphate + CO2 + diphosphate [RHEA:47844]
  2-(2-carboxy-4-methylthiazol-5-yl)ethyl phosphate + 4-amino-2-methyl-5-(diphosphooxymethyl)pyrimidine + 2 H(+) = thiamine phosphate + CO2 + diphosphate [RHEA:47848]
  4-methyl-5-(2-phosphooxyethyl)-thiazole + 4-amino-2-methyl-5-(diphosphooxymethyl)pyrimidine + H(+) = thiamine phosphate + diphosphate [RHEA:22328]

Sub-pathway: thiamine diphosphate from thiamine phosphate
Step 1 of 1: thiamine-phosphate kinase (EC 2.7.4.16). Genes: thiL (SAMN04487997_0998, A0A1H6R7S0)
  thiamine phosphate + ATP = thiamine diphosphate + ADP [RHEA:15913]

Pathway: thiamine diphosphate biosynthesis (cofactor biosynthesis) in Frateuria terrea.
